# Virion - Hepatitis viruses - Lynx rufus (bobcat)
KEGG pathway lruf03272
Organism: Lynx rufus (bobcat) (Eukaryotes > Animals > Mammals > Carnivora)
The steps and any description are KEGG's general ones. This genome's genes are matched to them by orthology.
Class: Genetic Information Processing > Information processing in viruses

Genes:
- DPP4 (124515893): dipeptidyl-peptidase 4 [K01278; EC 3.4.14.5]
- EGFR (124523868): epidermal growth factor receptor isoform X1 [K04361; EC 2.7.10.1]
- CLDN25 (124506285): claudin [K06087]
- 124507576: claudin [K06087]
- CLDN34 (124509611): claudin [K06087]
- 124509612: claudin [K06087]
- CLDN2 (124513795): claudin [K06087]
- CLDN10 (124515108): claudin [K06087]
- CLDN19 (124516617): claudin [K06087]
- CLDN6 (124517857): claudin [K06087]
- CLDN9 (124517858): claudin [K06087]
- CLDN15 (124519147): claudin [K06087]
- CLDN4 (124519324): claudin [K06087]
- CLDN3 (124519379): claudin [K06087]
- CLDN7 (124519649): claudin [K06087]
- 124519934: claudin [K06087]
- CLDN24 (124519936): claudin [K06087]
- CLDN23 (124520818): claudin [K06087]
- CLDN12 (124524112): claudin [K06087]
- CLDN5 (124525685): claudin [K06087]
- CLDN14 (124525937): claudin [K06087]
- CLDN11 (124525952): claudin [K06087]
- CLDN8 (124526010): claudin [K06087]
- CLDN16 (124526021): claudin [K06087]
- CLDN17 (124526120): claudin [K06087]
- CLDN1 (124526975): claudin [K06087]
- CLDN18 (124527064): claudin [K06087]
- CLDN20 (124528886): claudin [K06087]
- OCLN (124502706): occludin [K06088]
- HSPG2 (124514397): basement membrane-specific heparan sulfate proteoglycan core protein [K06255]
- CD9 (124501601): CD9 antigen [K06460]
- CD63 (124501703): CD63 antigen [K06497]
- CD81 (124527881): CD81 antigen [K06508]
- EPCAM (124504088): epithelial cell adhesion molecule [K06737]
- TSG101 (124506214): ESCRT-I complex subunit TSG101 [K12183]
- VPS4A (124511437): vacuolar protein sorting-associated protein 4A isoform X1 [K12196]
- VPS4B (124516989): vacuolar protein sorting-associated protein 4B [K12196]
- CHMP1B (124519779): charged multivesicular body protein 1b [K12197]
- PDCD6IP (124526860): programmed cell death 6-interacting protein [K12200]
- LDLR (124524451): low-density lipoprotein receptor isoform X1 [K12473]
- SCARB1 (124522014): scavenger receptor class B member 1 isoform X1 [K13885]
- SLC10A1 (124512072): sodium/bile acid cotransporter-like [K14341]
- CHMP7 (124520587): charged multivesicular body protein 7 [K15053]
- IST1 (124511460): vacuolar protein sorting-associated protein IST1 [K19476]
- TGOLN2 (124502937): trans-Golgi network integral membrane protein [K27870]
